Sesquiterpenoid and triterpenoid biosynthesis - Halobaculum magnesiiphilum
KEGG pathway hmp00909
Organism: Halobaculum magnesiiphilum (Prokaryotes > Archaea > Methanobacteriota > Halobaculum)
The steps and any description are KEGG's general ones. This genome's genes are matched to them by orthology.
Class: Metabolism > Metabolism of terpenoids and polyketides

[Reactions]
  trans,trans-Farnesyl diphosphate => Presqualene diphosphate. 2 trans,trans-Farnesyl diphosphate <=> Diphosphate + Presqualene diphosphate (R00702, EC 2.5.1.21). Catalysed by farnesyl-diphosphate farnesyltransferase: K6T50_05450.
  Presqualene diphosphate => Squalene. Presqualene diphosphate + NADPH + H+ <=> Diphosphate + Squalene + NADP+ (R02872, EC 2.5.1.21). Catalysed by farnesyl-diphosphate farnesyltransferase: K6T50_05450.
